Cholesterol metabolism in Clostridium butyricum DKU 01
Subsystem of AGORA2 Clostridium butyricum DKU 01, a genome-scale metabolic model of Clostridium butyricum DKU 01, version 2.01. It holds 4 reactions and 4 genes.

1. Dimethylallyltranstransferase, EC 2.5.1.1
   Dimethylallyl diphosphate + Isopentenyl diphosphate => Geranyl diphosphate + Diphosphate  (cytosol)
   Genes: unknown genes and CBDKU1_RS05050

2. Geranyltranstransferase, EC 2.5.1.10
   Geranyl diphosphate + Isopentenyl diphosphate => Farnesyl diphosphate + Diphosphate  (cytosol)
   Genes: unknown genes and CBDKU1_RS05050 and unknown gene) or CBDKU1_RS05050

3. Farnesyltranstransferase (Trans, Trans, Cis-Geranylgeranyl Diphosphate-Generating), EC 2.5.1.-
   Farnesyl diphosphate + Isopentenyl diphosphate => Diphosphate + trans,trans,cis-Geranylgeranyl diphosphate  (cytosol)
   Genes: CBDKU1_RS09355 or CBDKU1_RS03010

4. Squalene epoxidase (nad[c])
   H+ + NADH + O2 + squalene => (S)-2,3-epoxysqualene + H2O + NAD+  (cytosol)
   Genes: WP_003430504.1